EMBL GEMs Dechloromonas agitata is5: Inorganic Ion Transport and Metabolism
Organism: Dechloromonas agitata is5
33 reactions and 32 genes.
The model file names no subsystems; reactions are grouped by the subsystem or pathway that their identifiers have in BiGG, VMH, KEGG or MetaCyc, so a group may be only a fragment of its pathway.

reaction | equation | compartment | EC | gene rule | PMID
Arsenate reductase | Arsenate + 2 Reduced glutathione → Arsenite + Oxidized glutathione + H2O | cytosol | 1.20.4.1 | WP_027458332.1 | -
Chloride transport out via proton antiport (2:1) (periplasm) | H+ [cytosol] + 2 Chloride [periplasm] → 2 Chloride [cytosol] + H+ [periplasm] | several | - | - | -
Iron (III) transport via ABC system (periplasm to cytoplasm) | ATP [cytosol] + H2O [cytosol] + Fe3+ [periplasm] → ADP [cytosol] + Fe3+ [cytosol] + H+ [cytosol] + Phosphate [cytosol] | several | 3.6.3.30 | (WP_027457927.1 and WP_027459003.1 and WP_084019600.1) or (WP_027459002.1 and WP_027459003.1 and WP_084019600.1) | -
Fe-enterobactin transport via ABC system (periplasm) | ATP [cytosol] + H2O [cytosol] + Fe-enterobactin [periplasm] → ADP [cytosol] + Fe-enterobactin [cytosol] + H+ [cytosol] + Phosphate [cytosol] | several | 3.6.3.34 | - | -
Fe-enterobactin reduction (Fe(III)-unloading) | 2 Fe-enterobactin + Reduced FMN → 2 Enterochelin + 2 Fe2+ + FMN + 2 H+ | cytosol | - | - | -
Iron (Fe+2) transport out via proton antiport (periplasm) | Fe2+ [cytosol] + H+ [periplasm] → H+ [cytosol] + Fe2+ [periplasm] | several | - | WP_051453173.1 | -
Iron (II) transport via ABC system (periplasm) | ATP [cytosol] + H2O [cytosol] + Fe2+ [periplasm] → ADP [cytosol] + Fe2+ [cytosol] + H+ [cytosol] + Phosphate [cytosol] | several | - | WP_027457263.1 or WP_027458486.1 | -
Iron (+2) transport in via permease (no H+) | Fe2+ [periplasm] → Fe2+ [cytosol] | several | - | WP_027456535.1 | -
Enterochelin transport (secretion periplasm) | Enterochelin [periplasm] + H+ [periplasm] → H+ [cytosol] + Enterochelin [extracellular space] | several | - | WP_027457260.1 | -
Magnesium (Mg+2) ABC transporter (ubtake, periplasm) | ATP [cytosol] + H2O [cytosol] + Magnesium [periplasm] → ADP [cytosol] + H+ [cytosol] + Magnesium [cytosol] + Phosphate [cytosol] | several | 3.6.3.2 | WP_027457273.1 or WP_027457515.1 or WP_027457823.1 or WP_035855731.1 | -
Molybdate transport via ABC system (periplasm) | ATP [cytosol] + H2O [cytosol] + Molybdate [periplasm] → ADP [cytosol] + H+ [cytosol] + Molybdate [cytosol] + Phosphate [cytosol] | several | 3.6.3.29 | WP_027457075.1 and WP_027457445.1 and WP_027457446.1 and WP_027457447.1 | -
Sodium transport out via proton antiport (cytoplasm to periplasm) | Sodium [cytosol] + H+ [periplasm] → H+ [cytosol] + Sodium [periplasm] | several | - | WP_027456938.1 or WP_027457010.1 | -
Ammonia reversible transport (periplasm) | Ammonium [periplasm] ⇌ Ammonium [cytosol] | several | - | WP_027456933.1 (can also be spontaneous) | -
NO transport (diffusion) | Nitric oxide [periplasm] ⇌ Nitric oxide [cytosol] | several | - | none (spontaneous) | -
Phosphate reversible transport via symport (periplasm) | H+ [periplasm] + Phosphate [periplasm] ⇌ H+ [cytosol] + Phosphate [cytosol] | several | - | WP_027459036.1 | -
Sulfate transport via ABC system (periplasm) | ATP [cytosol] + H2O [cytosol] + Sulfate [periplasm] → ADP [cytosol] + H+ [cytosol] + Phosphate [cytosol] + Sulfate [cytosol] | several | 3.6.3.25 | WP_027457075.1 and WP_027457445.1 and WP_027457446.1 and WP_027457447.1 | -
Thiosulfate transport via ABC system (periplasm) | ATP [cytosol] + H2O [cytosol] + Thiosulfate [periplasm] → ADP [cytosol] + H+ [cytosol] + Phosphate [cytosol] + Thiosulfate [cytosol] | several | 3.6.3.25 | WP_027457075.1 and WP_027457445.1 and WP_027457446.1 and WP_027457447.1 | -
Cadmium (Cd+2) transport out via proton antiport (periplasm) | Cadmium [cytosol] + H+ [periplasm] → H+ [cytosol] + Cadmium [periplasm] | several | - | WP_027456346.1 or WP_051453173.1 | -
Cadmium (+2) transport in via permease (no H+) | Cadmium [periplasm] → Cadmium [cytosol] | several | - | WP_027456535.1 | -
Cobalt (Co+2) transport out via proton antiport (periplasm) | Co2+ [cytosol] + H+ [periplasm] → H+ [cytosol] + Co2+ [periplasm] | several | - | WP_027456346.1 or WP_051453173.1 | -
Cobalt transport in via permease (no H+) | Co2+ [periplasm] → Co2+ [cytosol] | several | - | WP_027456535.1 | -
Copper (Cu+2) ABC transporter (periplasm) | ATP [cytosol] + Cu2+ [cytosol] + H2O [cytosol] → ADP [cytosol] + H+ [cytosol] + Phosphate [cytosol] + Cu2+ [periplasm] | several | 3.6.3.4 | WP_027458296.1 | -
Copper transport in via permease (no H+) | Cu2+ [periplasm] → Cu2+ [cytosol] | several | - | WP_027456535.1 | -
Potassium transport in via proton symport (periplasm) | H+ [periplasm] + Potassium [periplasm] → H+ [cytosol] + Potassium [cytosol] | several | - | WP_027456578.1 or WP_027456956.1 or WP_027457766.1 or (WP_027456955.1 and WP_027456956.1) | -
Potassium transport out via proton antiport (periplasm) | Potassium [cytosol] + H+ [periplasm] → H+ [cytosol] + Potassium [periplasm] | several | - | WP_027456938.1 or WP_027457709.1 or WP_027457777.1 or WP_035854814.1 | -
Manganese (Mn+2) transport out via proton antiport (periplasm) | Mn2+ [cytosol] + H+ [periplasm] → H+ [cytosol] + Mn2+ [periplasm] | several | - | WP_027456346.1 or WP_051453173.1 | -
Manganese transport in via permease (no H+) | Mn2+ [periplasm] → Mn2+ [cytosol] | several | - | WP_027456535.1 | -
Nickle (Ni+2) transport out via proton antiport (periplasm) | Nickel [cytosol] + H+ [periplasm] → H+ [cytosol] + Nickel [periplasm] | several | - | WP_027456346.1 or WP_051453173.1 | -
Nickel transport via ABC system (uptake, periplasm) | ATP [cytosol] + H2O [cytosol] + Nickel [periplasm] → ADP [cytosol] + H+ [cytosol] + Nickel [cytosol] + Phosphate [cytosol] | several | 3.6.3.24 | WP_027457823.1 | -
Nitrite transport in via proton symport, reversible (periplasm) | H+ [periplasm] + Nitrite [periplasm] ⇌ H+ [cytosol] + Nitrite [cytosol] | several | - | WP_027457214.1 | -
Nitrate transport in via nitrite antiport (periplasm) | Nitrite [cytosol] + Nitrate [periplasm] → Nitrate [cytosol] + Nitrite [periplasm] | several | - | WP_027457214.1 | -
Zinc (Zn+2) transport out via proton antiport (periplasm) | Zinc [cytosol] + H+ [periplasm] → H+ [cytosol] + Zinc [periplasm] | several | - | WP_027456346.1 or WP_051453173.1 | -
Zinc transport in via permease (no H+) | Zinc [periplasm] → Zinc [cytosol] | several | - | WP_027456535.1 | -